Tricarboxylic acid cycle in Nostocoides australiense Ben110

Class: Carbohydrate metabolism. Proteins placed by automatic annotation (unreviewed entries).

Sub-pathway: (S)-malate from fumarate
Step 1 of 1: fumarate hydratase (EC 4.2.1.2). Genes: fumC (BN11_3370004, W6JXK4)
  (S)-malate = fumarate + H2O [RHEA:12460]

Sub-pathway: isocitrate from oxaloacetate
Step 1 of 2: citrate synthase (unknown stereospecificity) (EC 2.3.3.16); citrate (Si)-synthase (EC 2.3.3.1). Genes: gltA (BN11_3330001, W6JYM4)
  oxaloacetate + acetyl-CoA + H2O = citrate + CoA + H(+) [RHEA:16845]
Step 2 of 2: aconitate hydratase (EC 4.2.1.3). Genes: acnA (BN11_1740002, W6K2E7)
  citrate = D-threo-isocitrate [RHEA:10336]

Sub-pathway: succinyl-CoA from 2-oxoglutarate (dehydrogenase route)
Step 1 of 1: dihydrolipoyllysine-residue succinyltransferase (EC 2.3.1.61); oxoglutarate dehydrogenase (succinyl-transferring) (EC 1.2.4.2). Genes: BN11_1110001 (W6K0I7)
  N(6)-[(R)-dihydrolipoyl]-L-lysyl-[protein] + succinyl-CoA = N(6)-[(R)-S(8)-succinyldihydrolipoyl]-L-lysyl-[protein] + CoA [RHEA:15213]
  N(6)-[(R)-lipoyl]-L-lysyl-[protein] + 2-oxoglutarate + H(+) = N(6)-[(R)-S(8)-succinyldihydrolipoyl]-L-lysyl-[protein] + CO2 [RHEA:12188]

Sub-pathway: succinate from succinyl-CoA (ligase route)
Step 1 of 1: succinate--CoA ligase (ADP-forming) (EC 6.2.1.5); succinate--CoA ligase (GDP-forming) (EC 6.2.1.4). Genes: sucC (BN11_1040004, W6JS36), sucD (BN11_1040003, W6JSS0)
  succinate + ATP + CoA = succinyl-CoA + ADP + phosphate [RHEA:17661]
  GTP + succinate + CoA = succinyl-CoA + GDP + phosphate [RHEA:22120]

Not placed at a step:
Other members. Genes: BN11_2330021 (W6K3E5)
